Organism: Solanum tuberosum
Source: MapMan bin assignment (Mercator4 v7, UniTato)

Genes assigned to this bin (3):
- Soltu.DM.01G032100
- Soltu.DM.01G052080
- Soltu.DM.12G020250

MapMan bin: Vesicle trafficking > retrograde trafficking > Coat protein I (COPI) coatomer machinery > coat protein recruiting > ARF-GTPase guanyl-nucleotide exchange > ARF-GEF factor *(BIG)
Identifier: 22.2.1.2.2.2
Parent bin: Vesicle trafficking > retrograde trafficking > Coat protein I (COPI) coatomer machinery > coat protein recruiting > ARF-GTPase guanyl-nucleotide exchange
